MapMan bin: RNA processing > RNA modification > tRNA methylation > TRM11-TRM112 tRNA guanosine-methyltransferase complex > component TRM112
Species: Hordeum vulgare
Database: MapMan bin assignment (PLAZA 5.0)
Identifier: 16.5.7.5.2
Parent bin: RNA processing > RNA modification > tRNA methylation > TRM11-TRM112 tRNA guanosine-methyltransferase complex

Genes assigned to this bin (1):
- Horvu_MOREX_2H01G199400
